A KEGG organism pathway
Organism: Silurus meridionalis (southern catfish) (Eukaryotes > Animals > Fishes > Siluriformes)
Genes are placed on KEGG's reference pathway by orthology. The organism may not use every step.

Reaction sequence 1
1. [Protein]-L-serine => (Xyl)1 (Ser)1. UDP-D-xylose + [Protein]-L-serine <=> UDP + G00154 (R05925, EC 2.4.2.26). Catalysed by protein xylosyltransferase: xylt2 (124396920), xylt1 (124397033).
2. (Xyl)1 (Ser)1 => (Gal)1 (Xyl)1 (Ser)1. UDP-D-galactose + G00154 <=> UDP + G00155 (R05926, EC 2.4.1.133). Catalysed by xylosylprotein 4-beta-galactosyltransferase: b4galt7 (124385562).
3. (Gal)1 (Xyl)1 (Ser)1 => (Gal)2 (Xyl)1 (Ser)1. UDP-D-galactose + G00155 <=> UDP + G00156 (R05927, EC 2.4.1.134). Catalysed by galactosylxylosylprotein 3-beta-galactosyltransferase: b3galt6 (124402544).
4. (Gal)2 (Xyl)1 (Ser)1 => (Gal)2 (GlcA)1 (Xyl)1 (Ser)1. UDP-D-glucuronate + G00156 <=> UDP + G00157 (R05928, EC 2.4.1.135). Catalysed by galactosylgalactosylxylosylprotein 3-beta-glucuronosyltransferase 3: b3gat3 (124387453).

Reaction sequence 2
1. (Gal)2 (GlcA)1 (Xyl)1 (Ser)1 => (Gal)2 (GalNAc)1 (GlcA)1 (Xyl)1 (Ser)1. UDP-N-acetyl-D-galactosamine + G00157 <=> UDP + G00158 (R05929, EC 2.4.1.174). Catalysed by chondroitin sulfate N-acetylgalactosaminyltransferase 1/2: csgalnact1a (124393878), csgalnact1b (124399478), csgalnact2 (124400886).
2. (Gal)2 (GalNAc)1 (GlcA)1 (Xyl)1 (Ser)1 => (Gal)2 (GalNAc)1 (GlcA)2 (Xyl)1 (Ser)1. UDP-D-glucuronate + G00158 <=> UDP + G00159 (R05931, EC 2.4.1.226). Catalysed by chondroitin polymerizing factor: chpfb (124386703); chondroitin polymerizing factor 2: chpf2 (124388045); chondroitin sulfate synthase: chsy1 (124391380), chsy3 (124393923).
3. (Gal)2 (GalNAc)1 (GlcA)2 (Xyl)1 (Ser)1 => (Gal)2 (GalNAc)2 (GlcA)2 (Xyl)1 (Ser)1. UDP-N-acetyl-D-galactosamine + G00159 <=> UDP + G00160 (R05932, EC 2.4.1.175). Catalysed by chondroitin polymerizing factor: chpfb; chondroitin sulfate synthase: chsy1, chsy3.

Further reactions
* Chondroitin <=> Dermatan (R04104, EC 5.1.3.19). Catalysed by chondroitin-glucuronate 5-epimerase: dse (124401588), dsela (124403316).

Other genes on the map
* 124387182: carbohydrate sulfotransferase 11-like isoform X1 [K01017; EC 2.8.2.5]
* chst13 (124398967): carbohydrate sulfotransferase 11 [K01017; EC 2.8.2.5]
* chst11 (124401747): carbohydrate sulfotransferase 11 isoform X1 [K01017; EC 2.8.2.5]
* chst3a (124377819): carbohydrate sulfotransferase 3a isoform X1 [K01020; EC 2.8.2.17]
* 124388477: carbohydrate sulfotransferase 3-like isoform X1 [K01020; EC 2.8.2.17]
* usta (124401845): dermatan/chondrotin sulfate uronyl 2-O-sulfotransferase UST [K03193; EC 2.8.2.-]
* chst12a (124376437): carbohydrate sulfotransferase 12 [K04742; EC 2.8.2.5]
* chst7 (124388704): carbohydrate sulfotransferase 7 [K04743; EC 2.8.2.17]
* chst14 (124376685): carbohydrate sulfotransferase 14 [K08105; EC 2.8.2.35]
* chst15a (124388888): carbohydrate sulfotransferase 15 isoform X1 [K08106; EC 2.8.2.33]

This pathway is Glycosaminoglycan biosynthesis - chondroitin sulfate / dermatan sulfate - Silurus meridionalis (southern catfish).
KEGG pathway smeo00532
Class: Metabolism > Glycan biosynthesis and metabolism

Modules complete in this genome
* Glycosaminoglycan biosynthesis, linkage tetrasaccharide (M00057)
* Glycosaminoglycan biosynthesis, chondroitin sulfate backbone (M00058)
